A KEGG organism pathway
Organism: Chlamydomonas reinhardtii (Eukaryotes > Plants > Green algae > Chlorophyceae)
Genes are placed on KEGG's reference pathway by orthology. The organism may not use every step.
Only part of this genome's gene assignments is listed here.

Reactions
Globotriaosylceramide => Lactosylceramide. H2O + Globotriaosylceramide <=> D-Galactose + Lactosylceramide (R05961, EC 3.2.1.22). Catalysed by alpha-galactosidase: CHLRE_01g026250v5.

The pathway described above: Glycosphingolipid biosynthesis - globo and isoglobo series - Chlamydomonas reinhardtii
KEGG pathway cre00603
Class: Metabolism > Glycan biosynthesis and metabolism
